3-deoxy-D-manno-octulosonate biosynthesis in Pantoea vagans

Class: Carbohydrate biosynthesis. Proteins placed by automatic annotation (unreviewed entries).

Sub-pathway: 3-deoxy-D-manno-octulosonate from D-ribulose 5-phosphate
Step 2 of 3: 3-deoxy-8-phosphooctulonate synthase (EC 2.5.1.55). Genes: kdsA (LK04_07225, A0A0U3U9I5)
  D-arabinose 5-phosphate + phosphoenolpyruvate + H2O = 3-deoxy-alpha-D-manno-2-octulosonate-8-phosphate + phosphate [RHEA:14053]
Step 3 of 3: 3-deoxy-manno-octulosonate-8-phosphatase (EC 3.1.3.45). Genes: LK04_16585 (A0A0U3UTJ6)
  3-deoxy-alpha-D-manno-2-octulosonate-8-phosphate + H2O = 3-deoxy-alpha-D-manno-oct-2-ulosonate + phosphate [RHEA:11500]
